Tp7g32000 targets
Thellungiella parvula, PlantRegMap

Method: promoter motif matches that lie in conserved elements or pass the FunTFBS conservation filter

Targets with a functional binding site (FunTFBS) (14):
Tp1g18740 Tp1g34450 Tp2g12500 Tp3g01770 Tp3g04500 Tp3g04510 Tp3g12690 Tp4g18490 Tp4g23650 Tp4g23660 Tp4g26540 Tp5g08060 Tp6g17230 Tp7g35240

Targets with a motif in a conserved element (65):
Tp6g00520, Tp3g07250, Tp5g34680, Tp3g08930, Tp1g12720, Tp2g20670, Tp5g26790, Tp4g24470, Tp1g24170, Tp1g21450, Tp2g02390, Tp6g39700, Tp5g24650, Tp1g05230, Tp7g27640, Tp2g20430, Tp3g19640, Tp1g22960, Tp5g09000, Tp4g00660, Tp3g10210, Tp5g34040, Tp4g00450, Tp1g27650, Tp7g28080,
Tp1g15930, Tp4g28400, Tp4g19120, Tp1g36380, Tp7g33100, Tp7g33990, Tp5g04380, Tp7g00820, Tp5g06820, Tp6g03210, Tp4g00210, Tp6g26130, Tp5g05210, Tp1g05950, Tp3g00720, Tp6g15930, Tp1g04990, Tp2g04400, Tp2g04750, Tp2g27840, Tp1g17780, Tp4g17330, Tp5g13820, Tp1g01210, Tp6g27390,
Tp7g37270, Tp1g14860, Tp3g11670, Tp3g20050, Tp1g13110, Tp7g24860, Tp5g27770, Tp7g24640, Tp7g27630, Tp7g33900, Tp4g15330, Tp2g00890, Tp7g34410, Tp2g29950, Tp4g14700
